Organism: Maribacter caenipelagi. Proteins placed by automatic annotation (unreviewed entries).

Sub-pathway: (R)-pantoate from 3-methyl-2-oxobutanoate
Step 1 of 2: 3-methyl-2-oxobutanoate hydroxymethyltransferase (EC 2.1.2.11). Genes: panB (DFQ03_1874, A0A4R7D687)
  (6R)-5,10-methylene-5,6,7,8-tetrahydrofolate + 3-methyl-2-oxobutanoate + H2O = 2-dehydropantoate + (6S)-5,6,7,8-tetrahydrofolate [RHEA:11824]

Sub-pathway: beta-alanine from L-aspartate
Step 1 of 1: aspartate 1-decarboxylase (EC 4.1.1.11). Genes: panD (DFQ03_3165, A0A4R7CXQ4)
  L-aspartate + H(+) = beta-alanine + CO2 [RHEA:19497]

Sub-pathway: (R)-pantothenate from (R)-pantoate and beta-alanine
Step 1 of 1: pantoate--beta-alanine ligase (AMP-forming) (EC 6.3.2.1). Genes: panC (DFQ03_3164, A0A4R7D1P4)
  (R)-pantoate + beta-alanine + ATP = (R)-pantothenate + AMP + diphosphate + H(+) [RHEA:10912]

Pathway: (R)-pantothenate biosynthesis (cofactor biosynthesis) in Maribacter caenipelagi.
